Pathway: Monobactam biosynthesis - Hoeflea alexandrii
KEGG pathway hoax00261
Organism: Hoeflea alexandrii (Prokaryotes > Bacteria > Alphaproteobacteria > Hoeflea)
Derived from the reference map by orthology, which does not show that the pathway is active here.
Only part of this genome's gene assignments is listed here.
Class: Metabolism > Biosynthesis of other secondary metabolites

## Reactions
  Sulfate => Adenylyl sulfate. ATP + Sulfate <=> Diphosphate + Adenylyl sulfate (R00529, EC 2.7.7.4). Catalysed by sulfate adenylyltransferase subunit 1: cysN (ABWH89_19025); sulfate adenylyltransferase subunit 2: cysD (ABWH89_19020).
  (2S,4S)-4-Hydroxy-2,3,4,5-tetrahydrodipicolinate => 2,3,4,5-Tetrahydrodipicolinate. 2,3,4,5-Tetrahydrodipicolinate + NAD+ + H2O <=> (2S,4S)-4-Hydroxy-2,3,4,5-tetrahydrodipicolinate + NADH + H+ (R04198, EC 1.17.1.8). Catalysed by 4-hydroxy-tetrahydrodipicolinate reductase: dapB (ABWH89_01920).
  (2S,4S)-4-Hydroxy-2,3,4,5-tetrahydrodipicolinate => 2,3,4,5-Tetrahydrodipicolinate. 2,3,4,5-Tetrahydrodipicolinate + NADP+ + H2O <=> (2S,4S)-4-Hydroxy-2,3,4,5-tetrahydrodipicolinate + NADPH + H+ (R04199, EC 1.17.1.8). Catalysed by 4-hydroxy-tetrahydrodipicolinate reductase: dapB.

## Other genes on the map
  ABWH89_03480: aspartate-semialdehyde dehydrogenase [K00133; EC 1.2.1.11]
